Organism: Homo sapiens
Evidence: text mining, prediction, high-throughput screens or automatic expansion of pathway diagrams; not curated as such by hand

Text-mined or predicted regulation:
1. Transcription factors without a cited paper, each regulates transcription of [this gene product]: E2F4 [JASPAR, PAZAR, DoRothEA confidence C]; HNF4A [PAZAR, DoRothEA confidence D]

Target: NLRP14
Identifier: Q86W24
Protein name: NACHT, LRR and PYD domains-containing protein 14